AGORA2 Hafnia alvei BIDMC 31: Glycerophospholipid metabolism (part 2 of 2)
Organism: Hafnia alvei BIDMC 31
235 reactions and 35 genes.
Reactions are grouped by the subsystem they have in other AGORA2 strains.

- Glycerol 3-phosphate + Ubiquinone-8 => Dihydroxyacetone phosphate + Ubiquinol-8 in the cytoplasm. glycerol-3-phosphate dehydrogenase (ubiquinone-8) (EC 1.1.99.5), encoded by g.209992.CDS.3082 or (g.209992.CDS.2846 and g.209992.CDS.2627).
- Glycerol 3-phosphate + Menaquinone 8 => Dihydroxyacetone phosphate + Menaquinol 8 in the cytoplasm. glycerol-3-phosphate dehydrogenase (menaquinone-8) (EC 1.1.99.5), encoded by g.209992.CDS.3082 or (g.209992.CDS.2627 and g.209992.CDS.2846).
- 2-Demethylmenaquinone 8 + Glycerol 3-phosphate => 2-Demethylmenaquinol 8 + Dihydroxyacetone phosphate in the cytoplasm. glycerol-3-phosphate dehydrogenase (demethylmenaquinone-8) (EC 1.1.99.5), encoded by g.209992.CDS.3082 or (g.209992.CDS.2846 and g.209992.CDS.2627).
- FAD + Glycerol 3-phosphate => Dihydroxyacetone phosphate + FADH2 in the cytoplasm. glycerol 3 phosphate dehydrogenase FAD irreversible, encoded by g.209992.CDS.2627 or g.209992.CDS.3082 or g.209992.CDS.2846.
- CDP-1,2-didodecanoylglycerol + Glycerol 3-phosphate => CMP + H+ + Phosphatidylglycerophosphate (didodecanoyl, n-C12:0) in the cytoplasm. Phosphatidylglycerol synthase (n-C12:0) (EC 2.7.8.5), encoded by g.209992.CDS.2144.
- H2O + Phosphatidylglycerophosphate (didodecanoyl, n-C12:0) => Phosphatidylglycerol (didodecanoyl, n-C12:0) + phosphate in the cytoplasm. phosphatidylglycerol phosphate phosphatase (n-C14:0) (EC 3.1.3.27), encoded by g.209992.CDS.845 or g.209992.CDS.1626.
- H2O + Phosphatidylglycerol (didodecanoyl, n-C12:0) => 2-Acyl-sn-glycero-3-phosphoglycerol (n-C12:0) + laurate + H+ in the cytoplasm. Phospholipase A1 (phosphatidylglycerol, n-C12:0) (EC 3.1.1.32), encoded by g.209992.CDS.4485.
- 2-Acyl-sn-glycero-3-phosphoglycerol (n-C12:0) + H2O => laurate + Glycerophosphoglycerol + H+ in the cytoplasm. Lysophospholipase L2 (2-acylglycerophosphoglycerol, n-C12:0) (EC 3.1.1.5), encoded by g.209992.CDS.4828.
- Glycerophosphoglycerol + H2O => Glycerol 3-phosphate + Glycerol + H+ in the cytoplasm. Glycerophosphodiester phosphodiesterase (Glycerophosphoglycerol) (EC 3.1.4.46), encoded by g.209992.CDS.608 or g.209992.CDS.3887 or g.209992.CDS.2140.
- CDP-1,2-ditetradecanoylglycerol + Glycerol 3-phosphate => CMP + H+ + Phosphatidylglycerophosphate (ditetradecanoyl, n-C14:0) in the cytoplasm. Phosphatidylglycerol synthase (n-C14:0) (EC 2.7.8.5), encoded by g.209992.CDS.2144.
- H2O + Phosphatidylglycerophosphate (ditetradecanoyl, n-C14:0) => Phosphatidylglycerol (ditetradecanoyl, n-C14:0) + phosphate in the cytoplasm. phosphatidylglycerol phosphate phosphatase (n-C14:0) (EC 3.1.3.27), encoded by g.209992.CDS.845 or g.209992.CDS.1626.
- H2O + Phosphatidylglycerol (ditetradecanoyl, n-C14:0) => 2-Acyl-sn-glycero-3-phosphoglycerol (n-C14:0) + H+ + tetradecanoate (n-C14:0) in the cytoplasm. Phospholipase A1 (phosphatidylglycerol, n-C14:0) (EC 3.1.1.32), encoded by g.209992.CDS.4485.
- 2-Acyl-sn-glycero-3-phosphoglycerol (n-C14:0) + H2O => Glycerophosphoglycerol + H+ + tetradecanoate (n-C14:0) in the cytoplasm. Lysophospholipase L2 (2-acylglycerophosphoglycerol, n-C14:0) (EC 3.1.1.5), encoded by g.209992.CDS.4828.
- H2O + Phosphatidylglycerol (ditetradecanoyl, n-C14:0) => 1-Acyl-sn-glycero-3-phosphoglycerol (n-C14:0) + H+ + tetradecanoate (n-C14:0) in the cytoplasm. Phospholipase A2 (phosphatidylglycerol, n-C14:0) (EC 3.1.1.4), encoded by g.209992.CDS.4485.
- 1-Acyl-sn-glycero-3-phosphoglycerol (n-C14:0) + H2O => Glycerophosphoglycerol + H+ + tetradecanoate (n-C14:0) in the cytoplasm. Lysophospholipase L1 (2-acylglycerophosphoglycerol, n-C14:0) (EC 3.1.1.5), encoded by g.209992.CDS.4828.
- CDP-1,2-ditetradec-7-enoylglycerol + Glycerol 3-phosphate => CMP + H+ + Phosphatidylglycerophosphate (ditetradec-7-enoyl, n-C14:1) in the cytoplasm. Phosphatidylglycerol synthase (n-C14:1) (EC 2.7.8.5), encoded by g.209992.CDS.2144.
- H2O + Phosphatidylglycerophosphate (ditetradec-7-enoyl, n-C14:1) => Phosphatidylglycerol (ditetradec-7-enoyl, n-C14:1) + phosphate in the cytoplasm. phosphatidylglycerol phosphate phosphatase (n-C14:1) (EC 3.1.3.27), encoded by g.209992.CDS.845 or g.209992.CDS.1626.
- H2O + Phosphatidylglycerol (ditetradec-7-enoyl, n-C14:1) => 2-Acyl-sn-glycero-3-phosphoglycerol (n-C14:1) + H+ + tetradecenoate (n-C14:1) in the cytoplasm. Phospholipase A1 (phosphatidylglycerol, n-C14:1) (EC 3.1.1.32), encoded by g.209992.CDS.4485.
- 2-Acyl-sn-glycero-3-phosphoglycerol (n-C14:1) + H2O => Glycerophosphoglycerol + H+ + tetradecenoate (n-C14:1) in the cytoplasm. Lysophospholipase L2 (2-acylglycerophosphoglycerol, n-C14:1) (EC 3.1.1.5), encoded by g.209992.CDS.4828.
- H2O + Phosphatidylglycerol (ditetradec-7-enoyl, n-C14:1) => 1-Acyl-sn-glycero-3-phosphoglycerol (n-C14:1) + H+ + tetradecenoate (n-C14:1) in the cytoplasm. Phospholipase A2 (phosphatidylglycerol, n-C14:1) (EC 3.1.1.4), encoded by g.209992.CDS.4485.
- 1-Acyl-sn-glycero-3-phosphoglycerol (n-C14:1) + H2O => Glycerophosphoglycerol + H+ + tetradecenoate (n-C14:1) in the cytoplasm. Lysophospholipase L1 (2-acylglycerophosphoglycerol, n-C14:1) (EC 3.1.1.5), encoded by g.209992.CDS.4828.
- CDP-1,2-dihexadecanoylglycerol + Glycerol 3-phosphate => CMP + H+ + Phosphatidylglycerophosphate (dihexadecanoyl, n-C16:0) in the cytoplasm. Phosphatidylglycerol synthase (n-C16:0) (EC 2.7.8.5), encoded by g.209992.CDS.2144.
- H2O + Phosphatidylglycerophosphate (dihexadecanoyl, n-C16:0) => Phosphatidylglycerol (dihexadecanoyl, n-C16:0) + phosphate in the cytoplasm. phosphatidylglycerol phosphate phosphatase (n-C16:0) (EC 3.1.3.27), encoded by g.209992.CDS.845 or g.209992.CDS.1626.
- H2O + Phosphatidylglycerol (dihexadecanoyl, n-C16:0) => 2-Acyl-sn-glycero-3-phosphoglycerol (n-C16:0) + H+ + Hexadecanoate (n-C16:0) in the cytoplasm. Phospholipase A1 (phosphatidylglycerol, n-C16:0) (EC 3.1.1.32), encoded by g.209992.CDS.4485.
- 2-Acyl-sn-glycero-3-phosphoglycerol (n-C16:0) + H2O => Glycerophosphoglycerol + H+ + Hexadecanoate (n-C16:0) in the cytoplasm. Lysophospholipase L2 (2-acylglycerophosphoglycerol, n-C16:0) (EC 3.1.1.5), encoded by g.209992.CDS.4828.
- H2O + Phosphatidylglycerol (dihexadecanoyl, n-C16:0) => 1-Acyl-sn-glycero-3-phosphoglycerol (n-C16:0) + H+ + Hexadecanoate (n-C16:0) in the cytoplasm. Phospholipase A2 (phosphatidylglycerol, n-C16:0) (EC 3.1.1.4), encoded by g.209992.CDS.4485.
- 1-Acyl-sn-glycero-3-phosphoglycerol (n-C16:0) + H2O => Glycerophosphoglycerol + H+ + Hexadecanoate (n-C16:0) in the cytoplasm. Lysophospholipase L1 (2-acylglycerophosphoglycerol, n-C16:0) (EC 3.1.1.5), encoded by g.209992.CDS.4828.
- CDP-1,2-dihexadec-9-enoylglycerol + Glycerol 3-phosphate => CMP + H+ + Phosphatidylglycerophosphate (dihexadec-9-enoyl, n-C16:1) in the cytoplasm. Phosphatidylglycerol synthase (n-C16:1) (EC 2.7.8.5), encoded by g.209992.CDS.2144.
- H2O + Phosphatidylglycerophosphate (dihexadec-9-enoyl, n-C16:1) => Phosphatidylglycerol (dihexadec-9-enoyl, n-C16:1) + phosphate in the cytoplasm. phosphatidylglycerol phosphate phosphatase (n-C16:1) (EC 3.1.3.27), encoded by g.209992.CDS.845 or g.209992.CDS.1626.
- H2O + Phosphatidylglycerol (dihexadec-9-enoyl, n-C16:1) => 2-Acyl-sn-glycero-3-phosphoglycerol (n-C16:1) + H+ + Hexadecenoate (n-C16:1) in the cytoplasm. Phospholipase A1 (phosphatidylglycerol, n-C16:1) (EC 3.1.1.32), encoded by g.209992.CDS.4485.
- 2-Acyl-sn-glycero-3-phosphoglycerol (n-C16:1) + H2O => Glycerophosphoglycerol + H+ + Hexadecenoate (n-C16:1) in the cytoplasm. Lysophospholipase L2 (2-acylglycerophosphoglycerol, n-C16:1) (EC 3.1.1.5), encoded by g.209992.CDS.4828.
- H2O + Phosphatidylglycerol (dihexadec-9-enoyl, n-C16:1) => 1-Acyl-sn-glycero-3-phosphoglycerol (n-C16:1) + H+ + Hexadecenoate (n-C16:1) in the cytoplasm. Phospholipase A2 (phosphatidylglycerol, n-C16:1) (EC 3.1.1.4), encoded by g.209992.CDS.4485.
- 1-Acyl-sn-glycero-3-phosphoglycerol (n-C16:1) + H2O => Glycerophosphoglycerol + H+ + Hexadecenoate (n-C16:1) in the cytoplasm. Lysophospholipase L1 (2-acylglycerophosphoglycerol, n-C16:1) (EC 3.1.1.5), encoded by g.209992.CDS.4828.
- CDP-1,2-dioctadecanoylglycerol + Glycerol 3-phosphate => CMP + H+ + Phosphatidylglycerophosphate (dioctadecanoyl, n-C18:0) in the cytoplasm. Phosphatidylglycerol synthase (n-C18:0) (EC 2.7.8.5), encoded by g.209992.CDS.2144.
- H2O + Phosphatidylglycerophosphate (dioctadecanoyl, n-C18:0) => Phosphatidylglycerol (dioctadecanoyl, n-C18:0) + phosphate in the cytoplasm. phosphatidylglycerol phosphate phosphatase (n-C18:0) (EC 3.1.3.27), encoded by g.209992.CDS.845 or g.209992.CDS.1626.
- H2O + Phosphatidylglycerol (dioctadecanoyl, n-C18:0) => 2-Acyl-sn-glycero-3-phosphoglycerol (n-C18:0) + H+ + octadecanoate (n-C18:0) in the cytoplasm. Phospholipase A1 (phosphatidylglycerol, n-C18:0) (EC 3.1.1.32), encoded by g.209992.CDS.4485.
- 2-Acyl-sn-glycero-3-phosphoglycerol (n-C18:0) + H2O => Glycerophosphoglycerol + H+ + octadecanoate (n-C18:0) in the cytoplasm. Lysophospholipase L2 (2-acylglycerophosphoglycerol, n-C18:0) (EC 3.1.1.5), encoded by g.209992.CDS.4828.
- 2-Acyl-sn-glycero-3-phosphoethanolamine (n-C18:0) + H+ + octadecanoate (n-C18:0) => H2O + phosphatidylethanolamine (dioctadecanoyl, n-C18:0) in the cytoplasm. Phospholipase A1 (phosphatidylethanolamine, n-C18:0), reversed (EC 3.1.1.32), encoded by g.209992.CDS.4485.
- H2O + phosphatidylethanolamine (dioctadecanoyl, n-C18:0) => 1-Acyl-sn-glycero-3-phosphoethanolamine (n-C18:0) + H+ + octadecanoate (n-C18:0) in the cytoplasm. Phospholipase A2 (phosphatidylethanolamine, n-C18:0) (EC 3.1.1.4), encoded by g.209992.CDS.4485.
- 1-Acyl-sn-glycero-3-phosphoethanolamine (n-C18:0) + H2O => sn-Glycero-3-phosphoethanolamine + H+ + octadecanoate (n-C18:0) in the cytoplasm. Lysophospholipase L1 (2-acylglycerophosphoethanolamine, n-C18:0) (EC 3.1.1.5), encoded by g.209992.CDS.4828.
- sn-Glycero-3-phosphoethanolamine + H2O => Ethanolamine + Glycerol 3-phosphate + H+ in the cytoplasm. Glycerophosphodiester phosphodiesterase (Glycerophosphoethanolamine) (EC 3.1.4.46), encoded by g.209992.CDS.608 or g.209992.CDS.3887 or g.209992.CDS.2140.
- CDP-1,2-dioctadec-11-enoylglycerol + Glycerol 3-phosphate => CMP + H+ + Phosphatidylglycerophosphate (dioctadec-11-enoyl, n-C18:1) in the cytoplasm. Phosphatidylglycerol synthase (n-C18:1) (EC 2.7.8.5), encoded by g.209992.CDS.2144.
- H2O + Phosphatidylglycerophosphate (dioctadec-11-enoyl, n-C18:1) => Phosphatidylglycerol (dioctadec-11-enoyl, n-C18:1) + phosphate in the cytoplasm. phosphatidylglycerol phosphate phosphatase (n-C18:1) (EC 3.1.3.27), encoded by g.209992.CDS.845 or g.209992.CDS.1626.
- H2O + Phosphatidylglycerol (dioctadec-11-enoyl, n-C18:1) => 2-Acyl-sn-glycero-3-phosphoglycerol (n-C18:1) + H+ + octadecenoate (n-C18:1) in the cytoplasm. Phospholipase A1 (phosphatidylglycerol, n-C18:1) (EC 3.1.1.32), encoded by g.209992.CDS.4485.
- 2-Acyl-sn-glycero-3-phosphoglycerol (n-C18:1) + H2O => Glycerophosphoglycerol + H+ + octadecenoate (n-C18:1) in the cytoplasm. Lysophospholipase L2 (2-acylglycerophosphoglycerol, n-C18:1) (EC 3.1.1.5), encoded by g.209992.CDS.4828.
- H2O + Phosphatidylglycerol (dioctadec-11-enoyl, n-C18:1) => 1-Acyl-sn-glycero-3-phosphoglycerol (n-C18:1) + H+ + octadecenoate (n-C18:1) in the cytoplasm. Phospholipase A2 (phosphatidylglycerol, n-C18:1) (EC 3.1.1.4), encoded by g.209992.CDS.4485.
- 1-Acyl-sn-glycero-3-phosphoglycerol (n-C18:1) + H2O => Glycerophosphoglycerol + H+ + octadecenoate (n-C18:1) in the cytoplasm. Lysophospholipase L1 (2-acylglycerophosphoglycerol, n-C18:1) (EC 3.1.1.5), encoded by g.209992.CDS.4828.
- H2O + Phosphatidylglycerol (dioctadecanoyl, n-C18:0) => 1-Acyl-sn-glycero-3-phosphoglycerol (n-C18:0) + H+ + octadecanoate (n-C18:0) in the cytoplasm. Phospholipase A2 (phosphatidylglycerol, n-C18:0) (EC 3.1.1.4), encoded by g.209992.CDS.4485.
- 1-Acyl-sn-glycero-3-phosphoglycerol (n-C18:0) + H2O => Glycerophosphoglycerol + H+ + octadecanoate (n-C18:0) in the cytoplasm. Lysophospholipase L1 (2-acylglycerophosphoglycerol, n-C18:0) (EC 3.1.1.5), encoded by g.209992.CDS.4828.
- H2O + Phosphatidylglycerol (didodecanoyl, n-C12:0) => 1-Acyl-sn-glycero-3-phosphoglycerol (n-C12:0) + laurate + H+ in the cytoplasm. Phospholipase A2 (phosphatidylglycerol, n-C12:0) (EC 3.1.1.4), encoded by g.209992.CDS.4485.
- 1-Acyl-sn-glycero-3-phosphoglycerol (n-C12:0) + H2O => laurate + Glycerophosphoglycerol + H+ in the cytoplasm. Lysophospholipase L1 (2-acylglycerophosphoglycerol, n-C12:0) (EC 3.1.1.5), encoded by g.209992.CDS.4828.
- CDP-1,2-dianteisopentadecanoylglycerol (12-methyl-tetradecanoyl, anteiso-C15) + L-serine => CMP + H+ + Phosphatidylserine (12-methyl-tetradecanoyl, anteiso-C15) in the cytoplasm. anteisopentadecanoyl-CDPdiacylglycerol-serine O-phosphatidyltransferase (EC 2.7.8.8), encoded by g.209992.CDS.3913.
- H+ + Phosphatidylserine (12-methyl-tetradecanoyl, anteiso-C15) => CO2 + Phosphatidylethanolamine (12-methyl-tetradecanoyl, anteiso-C15) in the cytoplasm. anteisopentadecanoyl-phosphatidylserine decarboxylase (EC 4.1.1.65), encoded by g.209992.CDS.4050.
- H2O + 1,2-dioctadec-11-enoyl-sn-glycerol 3-phosphate => 1-octadec-11-enoyl-sn-glycerol 3-phosphate + H+ + octadecenoate (n-C18:1) in the cytoplasm. Phospholipase A2 (phosphatidate, n-C18:1) (EC 3.1.1.4), encoded by g.209992.CDS.4485.
- 1-octadec-11-enoyl-sn-glycerol 3-phosphate + H2O => Glycerol 3-phosphate + H+ + octadecenoate (n-C18:1) in the cytoplasm. Lysophospholipase L1 (2-acylglycerophosphotidate, n-C18:1) (EC 3.1.1.5), encoded by g.209992.CDS.4828.
- CDP-1,2-dioctadec-11-enoylglycerol + L-serine => CMP + H+ + phosphatidylserine (dioctadec-11-enoyl, n-C18:1) in the cytoplasm. Phosphatidylserine syntase (n-C18:1) (EC 2.7.8.8), encoded by g.209992.CDS.3913.
- H+ + phosphatidylserine (dioctadec-11-enoyl, n-C18:1) => CO2 + phosphatidylethanolamine (dioctadec-11-enoyl, n-C18:1) in the cytoplasm. Phosphatidylserine decarboxylase (n-C18:1) (EC 4.1.1.65), encoded by g.209992.CDS.4050.
- H2O + phosphatidylethanolamine (dioctadec-11-enoyl, n-C18:1) => 2-Acyl-sn-glycero-3-phosphoethanolamine (n-C18:1) + H+ + octadecenoate (n-C18:1) in the cytoplasm. Phospholipase A1 (phosphatidylethanolamine, n-C18:1) (EC 3.1.1.32), encoded by g.209992.CDS.4485.
- 2-Acyl-sn-glycero-3-phosphoethanolamine (n-C18:1) + H2O => sn-Glycero-3-phosphoethanolamine + H+ + octadecenoate (n-C18:1) in the cytoplasm. Lysophospholipase L2 (2-acylglycerophosphoethanolamine, n-C18:1) (EC 3.1.1.5), encoded by g.209992.CDS.4828.
- H2O + phosphatidylethanolamine (dioctadec-11-enoyl, n-C18:1) => 1-Acyl-sn-glycero-3-phosphoethanolamine (n-C18:1) + H+ + octadecenoate (n-C18:1) in the cytoplasm. Phospholipase A2 (phosphatidylethanolamine, n-C18:1) (EC 3.1.1.4), encoded by g.209992.CDS.4485.
- 1-Acyl-sn-glycero-3-phosphoethanolamine (n-C18:1) + H2O => sn-Glycero-3-phosphoethanolamine + H+ + octadecenoate (n-C18:1) in the cytoplasm. Lysophospholipase L1 (2-acylglycerophosphoethanolamine, n-C18:1) (EC 3.1.1.5), encoded by g.209992.CDS.4828.
- H2O + 1,2-dioctadecanoyl-sn-glycerol 3-phosphate => 1-octadecanoyl-sn-glycerol 3-phosphate + H+ + octadecanoate (n-C18:0) in the cytoplasm. Phospholipase A2 (phosphatidate, n-C18:0) (EC 3.1.1.4), encoded by g.209992.CDS.4485.
- 1-octadecanoyl-sn-glycerol 3-phosphate + Octadecanoyl-ACP (n-C18:0ACP) => acyl carrier protein + 1,2-dioctadecanoyl-sn-glycerol 3-phosphate in the cytoplasm. 1-octadecanoyl-sn-glycerol 3-phosphate O-acyltransferase (n-C18:0) (EC 2.3.1.51), encoded by g.209992.CDS.4760 or g.209992.CDS.3962.
- 1-octadecanoyl-sn-glycerol 3-phosphate + H2O => Glycerol 3-phosphate + H+ + octadecanoate (n-C18:0) in the cytoplasm. Lysophospholipase L1 (2-acylglycerophosphotidate, n-C18:0) (EC 3.1.1.5), encoded by g.209992.CDS.4828.
- CDP-1,2-dioctadecanoylglycerol + L-serine => CMP + H+ + phosphatidylserine (dioctadecanoyl, n-C18:0) in the cytoplasm. Phosphatidylserine syntase (n-C18:0) (EC 2.7.8.8), encoded by g.209992.CDS.3913.
- H+ + phosphatidylserine (dioctadecanoyl, n-C18:0) => CO2 + phosphatidylethanolamine (dioctadecanoyl, n-C18:0) in the cytoplasm. Phosphatidylserine decarboxylase (n-C18:0) (EC 4.1.1.65), encoded by g.209992.CDS.4050.
- H2O + 1,2-dihexadec-9-enoyl-sn-glycerol 3-phosphate => 1-hexadec-9-enoyl-sn-glycerol 3-phosphate + H+ + Hexadecenoate (n-C16:1) in the cytoplasm. Phospholipase A2 (phosphatidate, n-C16:1) (EC 3.1.1.4), encoded by g.209992.CDS.4485.
- 1-hexadec-9-enoyl-sn-glycerol 3-phosphate + H2O => Glycerol 3-phosphate + H+ + Hexadecenoate (n-C16:1) in the cytoplasm. Lysophospholipase L1 (2-acylglycerophosphotidate, n-C16:1) (EC 3.1.1.5), encoded by g.209992.CDS.4828.
- CDP-1,2-dihexadec-9-enoylglycerol + L-serine => CMP + H+ + phosphatidylserine (dihexadec-9-enoyl, n-C16:1) in the cytoplasm. Phosphatidylserine syntase (n-C16:1) (EC 2.7.8.8), encoded by g.209992.CDS.3913.
- H+ + phosphatidylserine (dihexadec-9-enoyl, n-C16:1) => CO2 + phosphatidylethanolamine (dihexadec-9enoyl, n-C16:1) in the cytoplasm. Phosphatidylserine decarboxylase (n-C16:1) (EC 4.1.1.65), encoded by g.209992.CDS.4050.
- H2O + phosphatidylethanolamine (dihexadec-9enoyl, n-C16:1) => 2-Acyl-sn-glycero-3-phosphoethanolamine (n-C16:1) + H+ + Hexadecenoate (n-C16:1) in the cytoplasm. Phospholipase A1 (phosphatidylethanolamine, n-C16:1) (EC 3.1.1.32), encoded by g.209992.CDS.4485.
- 2-Acyl-sn-glycero-3-phosphoethanolamine (n-C16:1) + H2O => sn-Glycero-3-phosphoethanolamine + H+ + Hexadecenoate (n-C16:1) in the cytoplasm. Lysophospholipase L2 (2-acylglycerophosphoethanolamine, n-C16:1) (EC 3.1.1.5), encoded by g.209992.CDS.4828.
- H2O + phosphatidylethanolamine (dihexadec-9enoyl, n-C16:1) => 1-Acyl-sn-glycero-3-phosphoethanolamine (n-C16:1) + H+ + Hexadecenoate (n-C16:1) in the cytoplasm. Phospholipase A2 (phosphatidylethanolamine, n-C16:1) (EC 3.1.1.4), encoded by g.209992.CDS.4485.
- 1-Acyl-sn-glycero-3-phosphoethanolamine (n-C16:1) + H2O => sn-Glycero-3-phosphoethanolamine + H+ + Hexadecenoate (n-C16:1) in the cytoplasm. Lysophospholipase L1 (2-acylglycerophosphoethanolamine, n-C16:1) (EC 3.1.1.5), encoded by g.209992.CDS.4828.
- H2O + 1,2-dihexadecanoyl-sn-glycerol 3-phosphate => 1-hexadecanoyl-sn-glycerol 3-phosphate + H+ + Hexadecanoate (n-C16:0) in the cytoplasm. Phospholipase A2 (phosphatidate, n-C16:0) (EC 3.1.1.4), encoded by g.209992.CDS.4485.
- 1-hexadecanoyl-sn-glycerol 3-phosphate + Palmitoyl-ACP (n-C16:0ACP) => acyl carrier protein + 1,2-dihexadecanoyl-sn-glycerol 3-phosphate in the cytoplasm. 1-hexadecanoyl-sn-glycerol 3-phosphate O-acyltransferase (n-C16:0) (EC 2.3.1.51), encoded by g.209992.CDS.4760 or g.209992.CDS.3962.
- 1-hexadecanoyl-sn-glycerol 3-phosphate + H2O => Glycerol 3-phosphate + H+ + Hexadecanoate (n-C16:0) in the cytoplasm. Lysophospholipase L1 (2-acylglycerophosphotidate, n-C16:0) (EC 3.1.1.5), encoded by g.209992.CDS.4828.
- CDP-1,2-dihexadecanoylglycerol + L-serine => CMP + H+ + phosphatidylserine (dihexadecanoyl, n-C16:0) in the cytoplasm. Phosphatidylserine syntase (n-C16:0) (EC 2.7.8.8), encoded by g.209992.CDS.3913.
- H+ + phosphatidylserine (dihexadecanoyl, n-C16:0) => CO2 + phosphatidylethanolamine (dihexadecanoyl, n-C16:0) in the cytoplasm. Phosphatidylserine decarboxylase (n-C16:0) (EC 4.1.1.65), encoded by g.209992.CDS.4050.
- H2O + phosphatidylethanolamine (dihexadecanoyl, n-C16:0) => 2-Acyl-sn-glycero-3-phosphoethanolamine (n-C16:0) + H+ + Hexadecanoate (n-C16:0) in the cytoplasm. Phospholipase A1 (phosphatidylethanolamine, n-C16:0) (EC 3.1.1.32), encoded by g.209992.CDS.4485.
- 2-Acyl-sn-glycero-3-phosphoethanolamine (n-C16:0) + H2O => sn-Glycero-3-phosphoethanolamine + H+ + Hexadecanoate (n-C16:0) in the cytoplasm. Lysophospholipase L2 (2-acylglycerophosphoethanolamine, n-C16:0) (EC 3.1.1.5), encoded by g.209992.CDS.4828.
- H2O + phosphatidylethanolamine (dihexadecanoyl, n-C16:0) => 1-Acyl-sn-glycero-3-phosphoethanolamine (n-C16:0) + H+ + Hexadecanoate (n-C16:0) in the cytoplasm. Phospholipase A2 (phosphatidylethanolamine, n-C16:0) (EC 3.1.1.4), encoded by g.209992.CDS.4485.
- 1-Acyl-sn-glycero-3-phosphoethanolamine (n-C16:0) + H2O => sn-Glycero-3-phosphoethanolamine + H+ + Hexadecanoate (n-C16:0) in the cytoplasm. Lysophospholipase L1 (2-acylglycerophosphoethanolamine, n-C16:0) (EC 3.1.1.5), encoded by g.209992.CDS.4828.
- H2O + 1,2-ditetradec-7-enoyl-sn-glycerol 3-phosphate => 1-tetradec-7-enoyl-sn-glycerol 3-phosphate + H+ + tetradecenoate (n-C14:1) in the cytoplasm. Phospholipase A2 (phosphatidate, n-C14:1) (EC 3.1.1.4), encoded by g.209992.CDS.4485.
- 1-tetradec-7-enoyl-sn-glycerol 3-phosphate + H2O => Glycerol 3-phosphate + H+ + tetradecenoate (n-C14:1) in the cytoplasm. Lysophospholipase L1 (2-acylglycerophosphotidate, n-C14:1) (EC 3.1.1.5), encoded by g.209992.CDS.4828.
- CDP-1,2-ditetradec-7-enoylglycerol + L-serine => CMP + H+ + phosphatidylserine (ditetradec-7-enoyl, n-C14:1) in the cytoplasm. Phosphatidylserine syntase (n-C14:1) (EC 2.7.8.8), encoded by g.209992.CDS.3913.
- H+ + phosphatidylserine (ditetradec-7-enoyl, n-C14:1) => CO2 + phosphatidylethanolamine (ditetradec-7-enoyl, n-C14:1) in the cytoplasm. Phosphatidylserine decarboxylase (n-C14:1) (EC 4.1.1.65), encoded by g.209992.CDS.4050.
- H2O + phosphatidylethanolamine (ditetradec-7-enoyl, n-C14:1) => 2-Acyl-sn-glycero-3-phosphoethanolamine (n-C14:1) + H+ + tetradecenoate (n-C14:1) in the cytoplasm. Phospholipase A1 (phosphatidylethanolamine, n-C14:1) (EC 3.1.1.32), encoded by g.209992.CDS.4485.
- 2-Acyl-sn-glycero-3-phosphoethanolamine (n-C14:1) + H2O => sn-Glycero-3-phosphoethanolamine + H+ + tetradecenoate (n-C14:1) in the cytoplasm. Lysophospholipase L2 (2-acylglycerophosphoethanolamine, n-C14:1) (EC 3.1.1.5), encoded by g.209992.CDS.4828.
- H2O + phosphatidylethanolamine (ditetradec-7-enoyl, n-C14:1) => 1-Acyl-sn-glycero-3-phosphoethanolamine (n-C14:1) + H+ + tetradecenoate (n-C14:1) in the cytoplasm. Phospholipase A2 (phosphatidylethanolamine, n-C14:1) (EC 3.1.1.4), encoded by g.209992.CDS.4485.
- 1-Acyl-sn-glycero-3-phosphoethanolamine (n-C14:1) + H2O => sn-Glycero-3-phosphoethanolamine + H+ + tetradecenoate (n-C14:1) in the cytoplasm. Lysophospholipase L1 (2-acylglycerophosphoethanolamine, n-C14:1) (EC 3.1.1.5), encoded by g.209992.CDS.4828.
- H2O + 1,2-didodecanoyl-sn-glycerol 3-phosphate => 1-acyl-sn-glycerol 3-phosphate(2-) + laurate + H+ in the cytoplasm. Phospholipase A2 (phosphatidate, n-C12:0) (EC 3.1.1.4), encoded by g.209992.CDS.4485.
- 1-acyl-sn-glycerol 3-phosphate(2-) + H2O => laurate + Glycerol 3-phosphate + H+ in the cytoplasm. Lysophospholipase L1 (2-acylglycerophosphotidate, n-C12:0) (EC 3.1.1.5), encoded by g.209992.CDS.4828.
- CDP-1,2-didodecanoylglycerol + L-serine => CMP + H+ + phosphatidylserine (didodecanoyl, n-C12:0) in the cytoplasm. Phosphatidylserine syntase (n-C12:0) (EC 2.7.8.8), encoded by g.209992.CDS.3913.
- H+ + phosphatidylserine (didodecanoyl, n-C12:0) => CO2 + phosphatidylethanolamine (didodecanoyl, n-C12:0) in the cytoplasm. Phosphatidylserine decarboxylase (n-C12:0) (EC 4.1.1.65), encoded by g.209992.CDS.4050.
- H2O + phosphatidylethanolamine (didodecanoyl, n-C12:0) => 2-Acyl-sn-glycero-3-phosphoethanolamine (n-C12:0) + laurate + H+ in the cytoplasm. Phospholipase A1 (phosphatidylethanolamine, n-C12:0) (EC 3.1.1.32), encoded by g.209992.CDS.4485.
- 2-Acyl-sn-glycero-3-phosphoethanolamine (n-C12:0) + H2O => laurate + sn-Glycero-3-phosphoethanolamine + H+ in the cytoplasm. Lysophospholipase L2 (2-acylglycerophosphoethanolamine, n-C12:0) (EC 3.1.1.5), encoded by g.209992.CDS.4828.
- H2O + phosphatidylethanolamine (didodecanoyl, n-C12:0) => 1-Acyl-sn-glycero-3-phosphoethanolamine (n-C12:0) + laurate + H+ in the cytoplasm. Phospholipase A2 (phosphatidylethanolamine, n-C12:0) (EC 3.1.1.4), encoded by g.209992.CDS.4485.
- 1-Acyl-sn-glycero-3-phosphoethanolamine (n-C12:0) + H2O => laurate + sn-Glycero-3-phosphoethanolamine + H+ in the cytoplasm. Lysophospholipase L1 (2-acylglycerophosphoethanolamine, n-C12:0) (EC 3.1.1.5), encoded by g.209992.CDS.4828.
- CDP-1,2-ditetradecanoylglycerol + L-serine => CMP + H+ + phosphatidylserine (ditetradecanoyl, n-C14:0) in the cytoplasm. Phosphatidylserine syntase (n-C14:0) (EC 2.7.8.8), encoded by g.209992.CDS.3913.
- H+ + phosphatidylserine (ditetradecanoyl, n-C14:0) => CO2 + phosphatidylethanolamine (ditetradecanoyl, n-C14:0) in the cytoplasm. Phosphatidylserine decarboxylase (n-C14:0) (EC 4.1.1.65), encoded by g.209992.CDS.4050.
- H2O + phosphatidylethanolamine (ditetradecanoyl, n-C14:0) => 2-Acyl-sn-glycero-3-phosphoethanolamine (n-C14:0) + H+ + tetradecanoate (n-C14:0) in the cytoplasm. Phospholipase A1 (phosphatidylethanolamine, n-C14:0) (EC 3.1.1.32), encoded by g.209992.CDS.4485.
- 2-Acyl-sn-glycero-3-phosphoethanolamine (n-C14:0) + H2O => sn-Glycero-3-phosphoethanolamine + H+ + tetradecanoate (n-C14:0) in the cytoplasm. Lysophospholipase L2 (2-acylglycerophosphoethanolamine, n-C14:0) (EC 3.1.1.5), encoded by g.209992.CDS.4828.
- H2O + phosphatidylethanolamine (ditetradecanoyl, n-C14:0) => 1-Acyl-sn-glycero-3-phosphoethanolamine (n-C14:0) + H+ + tetradecanoate (n-C14:0) in the cytoplasm. Phospholipase A2 (phosphatidylethanolamine, n-C14:0) (EC 3.1.1.4), encoded by g.209992.CDS.4485.
- 1-Acyl-sn-glycero-3-phosphoethanolamine (n-C14:0) + H2O => sn-Glycero-3-phosphoethanolamine + H+ + tetradecanoate (n-C14:0) in the cytoplasm. Lysophospholipase L1 (2-acylglycerophosphoethanolamine, n-C14:0) (EC 3.1.1.5), encoded by g.209992.CDS.4828.
- 1,2-Diacyl-sn-glycerol (didodecanoyl, n-C12:0) + ATP => ADP + H+ + 1,2-didodecanoyl-sn-glycerol 3-phosphate in the cytoplasm. diacylglycerol kinase (n-C12:0) (EC 2.7.1.107), encoded by g.209992.CDS.4441.
- 1,2-Diacyl-sn-glycerol (ditetradecanoyl, n-C14:0) + ATP => ADP + H+ + 1,2-ditetradecanoyl-sn-glycerol 3-phosphate in the cytoplasm. diacylglycerol kinase (n-C14:0) (EC 2.7.1.107), encoded by g.209992.CDS.4441.
- 1,2-Diacyl-sn-glycerol (ditetradec-7-enoyl, n-C14:1) + ATP => ADP + H+ + 1,2-ditetradec-7-enoyl-sn-glycerol 3-phosphate in the cytoplasm. diacylglycerol kinase (n-C14:1) (EC 2.7.1.107), encoded by g.209992.CDS.4441.
- 1,2-Diacyl-sn-glycerol (dihexadecanoyl, n-C16:0) + ATP => ADP + H+ + 1,2-dihexadecanoyl-sn-glycerol 3-phosphate in the cytoplasm. diacylglycerol kinase (n-C16:0) (EC 2.7.1.107), encoded by g.209992.CDS.4441.
- 1,2-Diacyl-sn-glycerol (dihexadec-9-enoyl, n-C16:1) + ATP => ADP + H+ + 1,2-dihexadec-9-enoyl-sn-glycerol 3-phosphate in the cytoplasm. diacylglycerol kinase (n-C16:1) (EC 2.7.1.107), encoded by g.209992.CDS.4441.
- 1,2-Diacyl-sn-glycerol (dioctadecanoyl, n-C18:0) + ATP => ADP + H+ + 1,2-dioctadecanoyl-sn-glycerol 3-phosphate in the cytoplasm. diacylglycerol kinase (n-C18:0) (EC 2.7.1.107), encoded by g.209992.CDS.4441.
- 1,2-Diacyl-sn-glycerol (dioctadec-11-enoyl, n-C18:1) + ATP => ADP + H+ + 1,2-dioctadec-11-enoyl-sn-glycerol 3-phosphate in the cytoplasm. diacylglycerol kinase (n-C18:1) (EC 2.7.1.107), encoded by g.209992.CDS.4441.
- sn-Glycero-3-phosphocholine + H2O => Choline + Glycerol 3-phosphate + H+ in the cytoplasm. Glycerophosphodiester Phosphodiesterase (Glycerophosphocholine) (EC 3.1.4.2, 3.1.4.46), encoded by g.209992.CDS.3887 or g.209992.CDS.608 or g.209992.CDS.2140.
- 1,2-Dianteisoheptadecanoyl-sn-glycerol + ATP => ADP + H+ + 1,2-dianteisoheptadecanoyl-sn-glycerol 3-phosphate (14-methyl-hexadecanoyl, anteiso-C17) in the cytoplasm. anteisoheptadecanoyl-Diacylglycerol kinase (EC 2.7.1.107), encoded by g.209992.CDS.4441.
- 1,2-Dianteisopentadecanoyl-sn-glycerol + ATP => ADP + H+ + 1,2-dianteisopentadecanoyl-sn-glycerol 3-phosphate (12-methyl-tetradecanoyl, anteiso-C15) in the cytoplasm. anteisopentadecanoyl-Diacylglycerol kinase (EC 2.7.1.107), encoded by g.209992.CDS.4441.
- 1,2-Diisoheptadecanoyl-sn-glycerol + ATP => ADP + H+ + 1,2-diisoheptadecanoyl-sn-glycerol 3-phosphate (15-methyl-hexadecanoyl, iso-C17) in the cytoplasm. isoheptadecanoyl-Diacylglycerol kinase (EC 2.7.1.107), encoded by g.209992.CDS.4441.
- 1,2-Diisohexadecanoyl-sn-glycerol + ATP => ADP + H+ + 1,2-diisohexadecanoyl-sn-glycerol 3-phosphate (14-methyl-pentadecanoyl, iso-C16) in the cytoplasm. isohexadecanoyl-Diacylglycerol kinase (EC 2.7.1.107), encoded by g.209992.CDS.4441.
- 1,2-Diisopentadecanoyl-sn-glycerol + ATP => ADP + H+ + 1,2-diisopentadecanoyl-sn-glycerol 3-phosphate (13-methyl-tetradecanoyl, iso-C15) in the cytoplasm. isopentadecanoyl-Diacylglycerol kinase (EC 2.7.1.107), encoded by g.209992.CDS.4441.
- 1,2-Diisotetradecanoyl-sn-glycerol + ATP => ADP + H+ + 1,2-diisotetradecanoyl-sn-glycerol 3-phosphate (12-methyl-tridecanoyl, iso-C14) in the cytoplasm. isotetradecanoyl-Diacylglycerol kinase (EC 2.7.1.107), encoded by g.209992.CDS.4441.
- 2-Acyl-sn-glycero-3-phosphoethanolamine (n-C18:0) + H2O => sn-Glycero-3-phosphoethanolamine + H+ + octadecanoate (n-C18:0) in the cytoplasm. Lysophospholipase L2 (2-acylglycerophosphoethanolamine, n-C18:0) (EC 3.1.1.5), encoded by g.209992.CDS.4828.
- CTP + O-phosphonatoethanaminium(1-) + H+ => CDP-ethanolamine(1-) + Diphosphate in the cytoplasm. Phosphoethanolamine Cytidyltransferase (EC 2.7.7.14), encoded by g.209992.CDS.61.